Regulon: Cagra.0712s0008 targets
Species: Capsella grandiflora
Database: PlantRegMap
Method: promoter motif matches that lie in conserved elements or pass the FunTFBS conservation filter

Targets with a functional binding site (FunTFBS) (289):
Cagra.4395s0212, Cagra.5742s0009, Cagra.8551s0006, Cagra.0288s0009, Cagra.20893s0007, Cagra.1850s0015, Cagra.4395s0213, Cagra.1961s0013, Cagra.5641s0031, Cagra.1148s0010, Cagra.1225s0078, Cagra.1961s0054, Cagra.1508s0120, Cagra.0562s0001, Cagra.8407s0005, Cagra.8563s0001, Cagra.0698s0010, Cagra.2776s0005, Cagra.0268s0024, Cagra.0605s0045, Cagra.1637s0004, Cagra.2331s0002, Cagra.4326s0006, Cagra.2387s0008, Cagra.5323s0004,
Cagra.0570s0022, Cagra.3285s0006, Cagra.0664s0030, Cagra.1393s0003, Cagra.1305s0024, Cagra.0334s0022, Cagra.7354s0012, Cagra.1398s0030, Cagra.4331s0005, Cagra.15509s0001, Cagra.0316s0063, Cagra.0288s0008, Cagra.1757s0006, Cagra.6943s0013, Cagra.1714s0008, Cagra.0812s0002, Cagra.1659s0004, Cagra.0448s0020, Cagra.0613s0008, Cagra.1111s0023, Cagra.0993s0119, Cagra.4093s0019, Cagra.2968s0003, Cagra.1671s0354, Cagra.7234s0004,
Cagra.1671s0040, Cagra.0946s0024, Cagra.2381s0003, Cagra.21650s0003, Cagra.0534s0052, Cagra.0352s0021, Cagra.3418s0007, Cagra.0026s0050, Cagra.4091s0026, Cagra.1671s0051, Cagra.3745s0010, Cagra.1595s0012, Cagra.0891s0019, Cagra.4923s0007, Cagra.7623s0002, Cagra.0316s0072, Cagra.0712s0036, Cagra.0342s0008, Cagra.0666s0012, Cagra.0612s0065, Cagra.16435s0002, Cagra.0133s0058, Cagra.3271s0006, Cagra.2117s0050, Cagra.0666s0013,
Cagra.3745s0011, Cagra.8418s0002, Cagra.1232s0001, Cagra.1090s0002, Cagra.3823s0011, Cagra.11546s0004, Cagra.4440s0005, Cagra.0202s0003, Cagra.0596s0001, Cagra.0084s0033, Cagra.0824s0125, Cagra.1365s0127, Cagra.1504s0043, Cagra.2991s0009, Cagra.1629s0036, Cagra.0812s0030, Cagra.5017s0006, Cagra.1062s0010, Cagra.0891s0041, Cagra.9801s0010, Cagra.1655s0045, Cagra.1822s0074, Cagra.1062s0023, Cagra.0096s0029, Cagra.1504s0022,
Cagra.0664s0006, Cagra.0799s0060, Cagra.0248s0025, Cagra.0799s0059, Cagra.0402s0055, Cagra.0897s0016, Cagra.4894s0020, Cagra.1655s0010, Cagra.2117s0065, Cagra.0716s0071, Cagra.3364s0006, Cagra.0381s0011, Cagra.0228s0010, Cagra.7053s0023, Cagra.10840s0006, Cagra.0096s0073, Cagra.16217s0001, Cagra.1393s0002, Cagra.0578s0077, Cagra.0698s0009, Cagra.0402s0004, Cagra.4195s0007, Cagra.10304s0011, Cagra.3957s0012, Cagra.0434s0040,
Cagra.2117s0051, Cagra.5224s0001, Cagra.7526s0029, Cagra.0925s0025, Cagra.2238s0031, Cagra.0684s0035, Cagra.0316s0023, Cagra.7286s0010, Cagra.2007s0044, Cagra.4586s0005, Cagra.1504s0040, Cagra.0891s0018, Cagra.4686s0014, Cagra.1725s0035, Cagra.1757s0017, Cagra.1637s0003, Cagra.0316s0025, Cagra.2495s0019, Cagra.6942s0015, Cagra.10175s0001, Cagra.18223s0002, Cagra.4909s0001, Cagra.0542s0035, Cagra.0925s0024, Cagra.1968s0116,
Cagra.1777s0008, Cagra.8004s0002, Cagra.0133s0050, Cagra.7974s0002, Cagra.2240s0034, Cagra.3418s0006, Cagra.8632s0013, Cagra.2374s0047, Cagra.8452s0002, Cagra.0450s0021, Cagra.4031s0019, Cagra.4111s0002, Cagra.2771s0001, Cagra.6942s0028, Cagra.13424s0003, Cagra.1225s0115, Cagra.0799s0086, Cagra.2381s0008, Cagra.0239s0022, Cagra.1383s0078, Cagra.0993s0109, Cagra.4329s0005, Cagra.2849s0001, Cagra.4395s0162, Cagra.0613s0009,
Cagra.1637s0002, Cagra.1725s0009, Cagra.2636s0016, Cagra.3501s0138, Cagra.0228s0008, Cagra.0301s0017, Cagra.1549s0005, Cagra.1305s0022, Cagra.0712s0034, Cagra.0179s0044, Cagra.20893s0008, Cagra.5864s0004, Cagra.0179s0041, Cagra.4396s0053, Cagra.2641s0011, Cagra.4395s0059, Cagra.3418s0005, Cagra.2381s0004, Cagra.1085s0078, Cagra.3517s0004, Cagra.2175s0033, Cagra.2897s0008, Cagra.1157s0029, Cagra.0684s0012, Cagra.2129s0002,
Cagra.2692s0024, Cagra.0844s0049, Cagra.1629s0013, Cagra.0013s0005, Cagra.1655s0056, Cagra.0090s0023, Cagra.0202s0041, Cagra.7286s0003, Cagra.0239s0052, Cagra.0448s0039, Cagra.2622s0024, Cagra.2098s0063, Cagra.3348s0005, Cagra.1561s0046, Cagra.1013s0006, Cagra.3793s0012, Cagra.4169s0014, Cagra.1535s0020, Cagra.8452s0001, Cagra.0495s0065, Cagra.0255s0039, Cagra.0133s0049, Cagra.2315s0006, Cagra.1383s0007, Cagra.0448s0005,
Cagra.9785s0006, Cagra.2542s0007, Cagra.2420s0016, Cagra.0551s0046, Cagra.4290s0019, Cagra.0380s0042, Cagra.2117s0024, Cagra.0993s0029, Cagra.4237s0010, Cagra.3517s0042, Cagra.1891s0018, Cagra.1561s0027, Cagra.0645s0015, Cagra.1062s0031, Cagra.0568s0056, Cagra.2346s0018, Cagra.0712s0005, Cagra.4923s0006, Cagra.0268s0020, Cagra.4694s0004, Cagra.10304s0010, Cagra.7354s0011, Cagra.0534s0016, Cagra.1504s0042, Cagra.1961s0077,
Cagra.4097s0002, Cagra.6777s0024, Cagra.0629s0001, Cagra.1268s0020, Cagra.0698s0021, Cagra.5323s0005, Cagra.3126s0020, Cagra.10304s0004, Cagra.1517s0023, Cagra.0860s0012, Cagra.4909s0007, Cagra.0551s0060, Cagra.1043s0017, Cagra.1226s0092, Cagra.4170s0002, Cagra.0562s0052, Cagra.13237s0001, Cagra.1916s0001, Cagra.7286s0011, Cagra.2766s0005, Cagra.0834s0011, Cagra.4909s0032, Cagra.4003s0007, Cagra.0202s0037, Cagra.13768s0014,
Cagra.1365s0126, Cagra.8477s0014, Cagra.1036s0018, Cagra.1626s0057, Cagra.0342s0003, Cagra.0578s0085, Cagra.4326s0007, Cagra.3388s0006, Cagra.0342s0038, Cagra.0664s0047, Cagra.0612s0005, Cagra.2692s0018, Cagra.4894s0004, Cagra.1372s0033

Targets with a motif in a conserved element (813):
Cagra.1632s0019, Cagra.0834s0043, Cagra.1365s0113, Cagra.6624s0011, Cagra.0381s0004, Cagra.8209s0005, Cagra.1725s0076, Cagra.0455s0001, Cagra.2197s0001, Cagra.1561s0053, Cagra.0891s0081, Cagra.0613s0003, Cagra.0026s0054, Cagra.0062s0040, Cagra.1225s0096, Cagra.3181s0012, Cagra.4082s0031, Cagra.9017s0003, Cagra.16943s0002, Cagra.1393s0007, Cagra.1372s0020, Cagra.1658s0007, Cagra.0568s0011, Cagra.1336s0009, Cagra.6170s0013,
Cagra.3598s0010, Cagra.1361s0009, Cagra.0846s0008, Cagra.3517s0013, Cagra.4894s0008, Cagra.0483s0064, Cagra.0255s0035, Cagra.0551s0003, Cagra.1961s0017, Cagra.3598s0017, Cagra.1365s0069, Cagra.0824s0031, Cagra.0495s0044, Cagra.0389s0001, Cagra.1361s0056, Cagra.0001s0019, Cagra.8005s0020, Cagra.2516s0012, Cagra.6254s0012, Cagra.0114s0028, Cagra.1561s0043, Cagra.2346s0016, Cagra.6845s0045, Cagra.9598s0004, Cagra.2098s0070,
Cagra.4456s0002, Cagra.0698s0023, Cagra.6254s0013, Cagra.0380s0047, Cagra.23907s0012, Cagra.1618s0003, Cagra.0007s0053, Cagra.0050s0009, Cagra.0824s0030, Cagra.2238s0100, Cagra.1262s0028, Cagra.3198s0002, Cagra.1981s0023, Cagra.0334s0027, Cagra.0698s0029, Cagra.1361s0067, Cagra.4553s0020, Cagra.12113s0005, Cagra.0026s0001, Cagra.16435s0016, Cagra.2175s0006, Cagra.13960s0005, Cagra.2104s0004, Cagra.1189s0022, Cagra.1884s0011,
Cagra.6845s0031, Cagra.4739s0001, Cagra.2460s0050, Cagra.1508s0057, Cagra.0906s0013, Cagra.2460s0048, Cagra.3519s0023, Cagra.3793s0015, Cagra.0147s0070, Cagra.4553s0004, Cagra.0851s0003, Cagra.0084s0054, Cagra.1777s0010, Cagra.2240s0022, Cagra.9128s0006, Cagra.0964s0008, Cagra.2519s0055, Cagra.10277s0002, Cagra.0993s0034, Cagra.0068s0010, Cagra.4082s0011, Cagra.1036s0040, Cagra.3418s0004, Cagra.0301s0016, Cagra.6160s0040,
Cagra.7354s0008, Cagra.0888s0019, Cagra.1336s0023, Cagra.0876s0015, Cagra.0301s0086, Cagra.0277s0018, Cagra.1508s0059, Cagra.4222s0015, Cagra.8164s0004, Cagra.0380s0027, Cagra.0712s0024, Cagra.3519s0022, Cagra.2418s0024, Cagra.1074s0002, Cagra.23907s0011, Cagra.11220s0004, Cagra.0487s0021, Cagra.3976s0003, Cagra.0917s0069, Cagra.1508s0031, Cagra.10221s0002, Cagra.2564s0012, Cagra.1043s0027, Cagra.2438s0030, Cagra.6414s0003,
Cagra.2516s0027, Cagra.2238s0098, Cagra.0456s0013, Cagra.7309s0002, Cagra.4082s0032, Cagra.2776s0004, Cagra.0430s0015, Cagra.0568s0160, Cagra.21986s0008, Cagra.1671s0202, Cagra.3517s0024, Cagra.1508s0079, Cagra.0084s0030, Cagra.0062s0041, Cagra.0133s0068, Cagra.0430s0056, Cagra.0288s0007, Cagra.5323s0008, Cagra.0566s0001, Cagra.0167s0012, Cagra.11220s0009, Cagra.1535s0005, Cagra.2524s0003, Cagra.6400s0007, Cagra.7393s0015,
Cagra.0551s0011, Cagra.2519s0021, Cagra.0495s0064, Cagra.0917s0022, Cagra.0568s0145, Cagra.1642s0085, Cagra.6263s0007, Cagra.25917s0014, Cagra.21986s0006, Cagra.0712s0018, Cagra.0154s0037, Cagra.1655s0012, Cagra.1225s0032, Cagra.0897s0075, Cagra.1131s0006, Cagra.0007s0068, Cagra.2471s0038, Cagra.0202s0063, Cagra.3262s0002, Cagra.2374s0024, Cagra.1194s0009, Cagra.0799s0095, Cagra.2692s0026, Cagra.2641s0018, Cagra.2471s0039,
Cagra.3474s0007, Cagra.3125s0009, Cagra.4686s0008, Cagra.0114s0069, Cagra.1317s0013, Cagra.1655s0025, Cagra.1626s0001, Cagra.0096s0083, Cagra.2346s0024, Cagra.2515s0063, Cagra.0114s0022, Cagra.0691s0006, Cagra.0691s0003, Cagra.2495s0015, Cagra.5641s0011, Cagra.0666s0017, Cagra.0802s0002, Cagra.0114s0056, Cagra.12076s0008, Cagra.0716s0019, Cagra.0495s0028, Cagra.3706s0004, Cagra.0844s0030, Cagra.1383s0019, Cagra.1961s0002,
Cagra.0495s0036, Cagra.0568s0116, Cagra.1085s0024, Cagra.2235s0034, Cagra.1365s0067, Cagra.2471s0024, Cagra.0993s0006, Cagra.4031s0015, Cagra.0084s0090, Cagra.0993s0014, Cagra.5961s0003, Cagra.0917s0016, Cagra.0846s0009, Cagra.0917s0072, Cagra.0404s0013, Cagra.2637s0004, Cagra.0993s0059, Cagra.4006s0012, Cagra.0878s0008, Cagra.1960s0008, Cagra.2175s0007, Cagra.5770s0008, Cagra.6845s0053, Cagra.0003s0006, Cagra.2489s0008,
Cagra.2179s0026, Cagra.0147s0010, Cagra.8586s0006, Cagra.2438s0042, Cagra.0352s0037, Cagra.9801s0014, Cagra.2240s0009, Cagra.1508s0025, Cagra.0943s0003, Cagra.0594s0014, Cagra.0026s0047, Cagra.1642s0004, Cagra.1626s0055, Cagra.2117s0027, Cagra.7250s0003, Cagra.0897s0093, Cagra.2468s0003, Cagra.2515s0074, Cagra.0578s0046, Cagra.1569s0002, Cagra.0650s0009, Cagra.7623s0004, Cagra.9490s0014, Cagra.0888s0031, Cagra.1194s0002,
Cagra.1953s0003, Cagra.1136s0012, Cagra.5249s0022, Cagra.5575s0005, Cagra.3501s0026, Cagra.1822s0079, Cagra.0897s0062, Cagra.0664s0077, Cagra.0503s0004, Cagra.0701s0023, Cagra.0605s0109, Cagra.0056s0008, Cagra.1664s0001, Cagra.17308s0005, Cagra.3325s0009, Cagra.0268s0017, Cagra.0084s0088, Cagra.6254s0025, Cagra.3467s0005, Cagra.0086s0062, Cagra.6757s0004, Cagra.4205s0005, Cagra.0906s0026, Cagra.6263s0005, Cagra.4396s0071,
Cagra.3706s0027, Cagra.0824s0023, Cagra.9217s0016, Cagra.0077s0004, Cagra.5742s0007, Cagra.1262s0023, Cagra.3631s0010, Cagra.1504s0069, Cagra.0334s0026, Cagra.2564s0018, Cagra.1517s0016, Cagra.0926s0063, Cagra.0959s0008, Cagra.0926s0113, Cagra.3356s0002, Cagra.6034s0001, Cagra.2093s0011, Cagra.6677s0003, Cagra.1226s0045, Cagra.2468s0004, Cagra.0316s0069, Cagra.10445s0011, Cagra.3631s0011, Cagra.0086s0045, Cagra.0876s0024,
Cagra.4237s0016, Cagra.0077s0001, Cagra.0906s0015, Cagra.0824s0015, Cagra.3467s0001, Cagra.2179s0036, Cagra.1953s0001, Cagra.1742s0016, Cagra.6845s0076, Cagra.0807s0005, Cagra.1269s0004, Cagra.4395s0196, Cagra.2252s0010, Cagra.1262s0029, Cagra.3388s0004, Cagra.3834s0003, Cagra.10445s0008, Cagra.0239s0029, Cagra.0876s0023, Cagra.0380s0008, Cagra.0605s0044, Cagra.1952s0031, Cagra.3924s0001, Cagra.13611s0003, Cagra.0993s0031,
Cagra.0926s0024, Cagra.3519s0032, Cagra.0769s0021, Cagra.6594s0023, Cagra.1850s0039, Cagra.0239s0025, Cagra.2151s0007, Cagra.1562s0034, Cagra.0084s0087, Cagra.0917s0038, Cagra.0228s0016, Cagra.1097s0008, Cagra.1696s0020, Cagra.0288s0006, Cagra.1655s0047, Cagra.1945s0003, Cagra.0301s0111, Cagra.4093s0013, Cagra.2281s0034, Cagra.23907s0003, Cagra.1225s0019, Cagra.3598s0011, Cagra.1681s0002, Cagra.1671s0020, Cagra.1194s0062,
Cagra.1189s0009, Cagra.1658s0001, Cagra.3356s0001, Cagra.0568s0049, Cagra.1508s0051, Cagra.2238s0052, Cagra.0542s0010, Cagra.1460s0004, Cagra.2383s0010, Cagra.4237s0018, Cagra.16630s0004, Cagra.0147s0012, Cagra.0244s0004, Cagra.4031s0049, Cagra.0228s0017, Cagra.1504s0068, Cagra.1629s0021, Cagra.2564s0022, Cagra.0897s0082, Cagra.2314s0005, Cagra.0993s0007, Cagra.1398s0045, Cagra.2991s0002, Cagra.0248s0024, Cagra.20943s0007,
Cagra.2519s0018, Cagra.5961s0001, Cagra.2350s0090, Cagra.4153s0009, Cagra.1225s0036, Cagra.1822s0041, Cagra.5641s0022, Cagra.0448s0009, Cagra.2848s0042, Cagra.4031s0016, Cagra.0228s0011, Cagra.1822s0062, Cagra.0993s0060, Cagra.0612s0018, Cagra.3517s0022, Cagra.1681s0051, Cagra.2515s0057, Cagra.1078s0018, Cagra.4093s0017, Cagra.0993s0077, Cagra.9490s0007, Cagra.11502s0005, Cagra.0690s0037, Cagra.1968s0062, Cagra.1681s0034,
Cagra.4153s0012, Cagra.1508s0160, Cagra.1268s0028, Cagra.9017s0010, Cagra.12501s0002, Cagra.0483s0065, Cagra.2026s0019, Cagra.0402s0038, Cagra.2231s0013, Cagra.0926s0010, Cagra.1036s0072, Cagra.0925s0016, Cagra.2315s0005, Cagra.3527s0035, Cagra.0007s0018, Cagra.0914s0003, Cagra.1671s0164, Cagra.3641s0008, Cagra.1189s0008, Cagra.0068s0011, Cagra.0952s0001, Cagra.1383s0048, Cagra.2350s0032, Cagra.0993s0107, Cagra.1157s0011,
Cagra.0086s0033, Cagra.1013s0049, Cagra.2515s0062, Cagra.1365s0012, Cagra.6943s0012, Cagra.1796s0007, Cagra.2519s0037, Cagra.1968s0128, Cagra.0050s0114, Cagra.5641s0047, Cagra.0629s0014, Cagra.0664s0071, Cagra.0050s0021, Cagra.0664s0084, Cagra.0562s0042, Cagra.0596s0055, Cagra.0569s0016, Cagra.4610s0006, Cagra.0622s0018, Cagra.0007s0063, Cagra.2369s0003, Cagra.0664s0002, Cagra.0686s0076, Cagra.6943s0002, Cagra.0268s0022,
Cagra.0495s0061, Cagra.3285s0001, Cagra.4237s0017, Cagra.1365s0068, Cagra.5222s0005, Cagra.2350s0031, Cagra.15036s0041, Cagra.2625s0005, Cagra.2515s0052, Cagra.3501s0099, Cagra.0255s0025, Cagra.0483s0071, Cagra.0568s0177, Cagra.1671s0034, Cagra.0342s0051, Cagra.2350s0070, Cagra.1383s0011, Cagra.0114s0011, Cagra.4153s0010, Cagra.1629s0073, Cagra.3285s0016, Cagra.5131s0005, Cagra.1670s0024, Cagra.0026s0036, Cagra.5070s0022,
Cagra.2481s0008, Cagra.1671s0307, Cagra.1695s0001, Cagra.1189s0018, Cagra.0534s0048, Cagra.9070s0001, Cagra.0664s0022, Cagra.5118s0033, Cagra.3527s0001, Cagra.0993s0084, Cagra.4091s0022, Cagra.0946s0002, Cagra.3834s0004, Cagra.3930s0007, Cagra.0884s0014, Cagra.2519s0041, Cagra.1225s0110, Cagra.9217s0024, Cagra.2129s0006, Cagra.0753s0021, Cagra.1535s0004, Cagra.2171s0015, Cagra.0613s0007, Cagra.3434s0008, Cagra.15158s0002,
Cagra.1216s0013, Cagra.0736s0029, Cagra.1211s0017, Cagra.1796s0008, Cagra.3924s0002, Cagra.0542s0062, Cagra.0001s0020, Cagra.0799s0094, Cagra.12686s0005, Cagra.7865s0011, Cagra.4031s0027, Cagra.0062s0010, Cagra.1398s0006, Cagra.0380s0007, Cagra.2418s0018, Cagra.2515s0069, Cagra.8632s0019, Cagra.0483s0067, Cagra.0888s0030, Cagra.2240s0021, Cagra.0686s0079, Cagra.5414s0027, Cagra.3346s0029, Cagra.0094s0028, Cagra.0542s0058,
Cagra.0605s0043, Cagra.1085s0025, Cagra.2346s0010, Cagra.0608s0003, Cagra.2961s0022, Cagra.2636s0012, Cagra.3598s0008, Cagra.0133s0123, Cagra.0133s0100, Cagra.1695s0026, Cagra.1671s0203, Cagra.2306s0007, Cagra.2097s0002, Cagra.9568s0001, Cagra.0575s0004, Cagra.1597s0019, Cagra.2374s0065, Cagra.10221s0024, Cagra.0568s0077, Cagra.0946s0032, Cagra.2181s0008, Cagra.6321s0007, Cagra.10726s0018, Cagra.2098s0062, Cagra.0083s0005,
Cagra.0917s0070, Cagra.9568s0004, Cagra.0917s0055, Cagra.1508s0052, Cagra.0891s0022, Cagra.2776s0006, Cagra.0147s0046, Cagra.0562s0055, Cagra.5742s0017, Cagra.0316s0075, Cagra.1504s0052, Cagra.1504s0047, Cagra.0578s0002, Cagra.0003s0025, Cagra.0926s0053, Cagra.1873s0011, Cagra.0897s0015, Cagra.1742s0004, Cagra.0434s0052, Cagra.3343s0004, Cagra.6767s0002, Cagra.0483s0034, Cagra.5414s0049, Cagra.0005s0004, Cagra.6133s0021,
Cagra.1305s0012, Cagra.0159s0001, Cagra.1131s0005, Cagra.2306s0006, Cagra.7220s0003, Cagra.2098s0076, Cagra.4031s0036, Cagra.1772s0013, Cagra.7234s0003, Cagra.1383s0058, Cagra.1226s0027, Cagra.1838s0036, Cagra.3527s0031, Cagra.1225s0025, Cagra.0844s0047, Cagra.0248s0125, Cagra.0878s0004, Cagra.16111s0001, Cagra.0568s0023, Cagra.2315s0013, Cagra.0568s0112, Cagra.1043s0012, Cagra.2515s0053, Cagra.0114s0061, Cagra.0542s0044,
Cagra.1777s0009, Cagra.0342s0017, Cagra.0664s0018, Cagra.0056s0026, Cagra.5641s0006, Cagra.1194s0026, Cagra.6777s0019, Cagra.3501s0010, Cagra.0917s0017, Cagra.0698s0022, Cagra.10726s0013, Cagra.2622s0001, Cagra.2007s0053, Cagra.1961s0023, Cagra.2991s0003, Cagra.2564s0017, Cagra.1036s0070, Cagra.1671s0143, Cagra.0288s0004, Cagra.0255s0024, Cagra.1681s0003, Cagra.10413s0003, Cagra.1671s0039, Cagra.16771s0003, Cagra.2552s0007,
Cagra.0363s0007, Cagra.1961s0018, Cagra.0664s0083, Cagra.0380s0010, Cagra.3395s0003, Cagra.0799s0031, Cagra.0342s0037, Cagra.0917s0050, Cagra.1456s0004, Cagra.2145s0001, Cagra.3373s0043, Cagra.0228s0060, Cagra.6054s0003, Cagra.13170s0004, Cagra.5414s0024, Cagra.0228s0034, Cagra.10221s0003, Cagra.2117s0041, Cagra.5588s0003, Cagra.1393s0001, Cagra.1226s0001, Cagra.2238s0055, Cagra.2524s0004, Cagra.13360s0003, Cagra.1637s0011,
Cagra.1451s0010, Cagra.2515s0033, Cagra.0812s0025, Cagra.1889s0006, Cagra.1399s0010, Cagra.1642s0009, Cagra.0993s0099, Cagra.1301s0004, Cagra.2179s0012, Cagra.1062s0047, Cagra.3648s0001, Cagra.0133s0091, Cagra.10399s0008, Cagra.1696s0019, Cagra.6369s0003, Cagra.5118s0017, Cagra.1822s0005, Cagra.1968s0092, Cagra.0716s0075, Cagra.1642s0087, Cagra.4845s0007, Cagra.0380s0030, Cagra.0909s0030, Cagra.7242s0007, Cagra.1707s0012,
Cagra.10427s0036, Cagra.6152s0005, Cagra.2438s0031, Cagra.1372s0019, Cagra.1504s0070, Cagra.2629s0004, Cagra.0056s0003, Cagra.1157s0007, Cagra.2374s0025, Cagra.0154s0025, Cagra.1696s0031, Cagra.9566s0006, Cagra.1561s0054, Cagra.0664s0008, Cagra.13578s0004, Cagra.1671s0312, Cagra.15036s0058, Cagra.4894s0019, Cagra.0316s0041, Cagra.2238s0025, Cagra.1043s0028, Cagra.6845s0021, Cagra.6186s0001, Cagra.6677s0006, Cagra.10221s0015,
Cagra.1078s0020, Cagra.0003s0031, Cagra.0712s0019, Cagra.1262s0024, Cagra.4395s0027, Cagra.1561s0044, Cagra.2248s0017, Cagra.2636s0008, Cagra.3501s0043, Cagra.1841s0001, Cagra.4395s0169, Cagra.0946s0025, Cagra.2564s0013, Cagra.0753s0003, Cagra.0534s0046, Cagra.0448s0031, Cagra.0753s0007, Cagra.0483s0078, Cagra.0338s0001, Cagra.1671s0110, Cagra.0248s0073, Cagra.2848s0088, Cagra.0050s0110, Cagra.5961s0006, Cagra.0056s0004,
Cagra.4396s0072, Cagra.0891s0057, Cagra.0495s0016, Cagra.1201s0002, Cagra.3519s0033, Cagra.21102s0002, Cagra.2515s0048, Cagra.2637s0008, Cagra.1225s0106, Cagra.24395s0002, Cagra.14151s0006, Cagra.1136s0013, Cagra.1742s0041, Cagra.2238s0097, Cagra.4395s0165, Cagra.6624s0022, Cagra.1365s0058, Cagra.1194s0033, Cagra.3517s0017, Cagra.4006s0020, Cagra.1561s0020, Cagra.0635s0003, Cagra.2171s0005, Cagra.0434s0053, Cagra.1655s0024,
Cagra.0568s0159, Cagra.2418s0030, Cagra.2098s0022, Cagra.0787s0009, Cagra.4195s0005, Cagra.1569s0001, Cagra.0824s0036, Cagra.0084s0083, Cagra.2350s0033, Cagra.2145s0002, Cagra.4849s0015, Cagra.0301s0042, Cagra.2848s0041, Cagra.11598s0007, Cagra.0839s0007, Cagra.0922s0002, Cagra.0844s0041, Cagra.0239s0051, Cagra.8005s0003, Cagra.9128s0003, Cagra.0712s0013, Cagra.1361s0035, Cagra.0666s0019, Cagra.0068s0005, Cagra.2306s0019,
Cagra.4006s0013, Cagra.10188s0001, Cagra.3467s0012, Cagra.2235s0015, Cagra.2418s0019, Cagra.0612s0017, Cagra.1822s0073, Cagra.0716s0088, Cagra.10840s0003, Cagra.0483s0032, Cagra.2515s0056, Cagra.0007s0036, Cagra.6160s0007, Cagra.0664s0019, Cagra.1618s0002, Cagra.0812s0012, Cagra.6777s0027, Cagra.0712s0029, Cagra.0712s0017, Cagra.2098s0071, Cagra.2315s0009, Cagra.1561s0018, Cagra.1561s0003, Cagra.0133s0101, Cagra.1004s0009,
Cagra.0096s0080, Cagra.0666s0042, Cagra.1561s0004, Cagra.3527s0042, Cagra.3132s0015, Cagra.1508s0036, Cagra.9501s0009, Cagra.6034s0002, Cagra.10291s0002, Cagra.1535s0008, Cagra.0664s0021, Cagra.5588s0005, Cagra.1361s0036
